# Pyrimidine metabolism - Dasypus novemcinctus (nine-banded armadillo)
KEGG pathway dnm00240
Organism: Dasypus novemcinctus (nine-banded armadillo) (Eukaryotes > Animals > Mammals > other Eutheria)
Genes are placed on KEGG's reference pathway by orthology. The organism may not use every step.
Class: Metabolism > Nucleotide metabolism

## Pyrimidine degradation, uracil => beta-alanine, thymine => 3-aminoisobutanoate (module M00046, complete in this genome)
(1) Uracil <=> 5,6-Dihydrouracil. 5,6-Dihydrouracil + NADP+ <=> Uracil + NADPH + H+ (R00978, EC 1.3.1.2). Catalysed by dihydropyrimidine dehydrogenase (NADP+): DPYD (101444218).
(2) 5,6-Dihydrouracil <=> 3-Ureidopropionate. 5,6-Dihydrouracil + H2O <=> 3-Ureidopropionate (R02269, EC 3.5.2.2). Catalysed by dihydropyrimidinase: DPYS (101417416).
(3) 3-Ureidopropionate => beta-Alanine. 3-Ureidopropionate + H2O <=> beta-Alanine + CO2 + Ammonia (R00905, EC 3.5.1.6). Catalysed by beta-ureidopropionase: UPB1 (101428519).
(4) New starting compound: Thymine <=> (R)-5,6-Dihydrothymine. (R)-5,6-Dihydrothymine + NADP+ <=> Thymine + NADPH + H+ (R01415, EC 1.3.1.2). Catalysed by dihydropyrimidine dehydrogenase (NADP+): DPYD.
(5) (R)-5,6-Dihydrothymine <=> (R)-3-Ureidoisobutyrate. (R)-5,6-Dihydrothymine + H2O <=> (R)-3-Ureidoisobutyrate (R03055, EC 3.5.2.2). Catalysed by dihydropyrimidinase: DPYS.
(6) (R)-3-Ureidoisobutyrate => (R)-3-Amino-2-methylpropanoate. (R)-3-Ureidoisobutyrate + H2O <=> (R)-3-Amino-2-methylpropanoate + CO2 + Ammonia (R04666, EC 3.5.1.6). Catalysed by beta-ureidopropionase: UPB1.

## Pyrimidine deoxyribonucleotide biosynthesis, UDP => dTTP (module M00938, complete in this genome)
(1) UDP => dUDP. dUDP + Thioredoxin disulfide + H2O <=> Thioredoxin + UDP (R02018, EC 1.17.4.1). Catalysed by ribonucleoside-diphosphate reductase subunit M1: 101419077, RRM1 (101424915); ribonucleoside-diphosphate reductase subunit M2: RRM2B (101418444), RRM2 (101440749), 101440622.
(2) dUDP <=> dUTP. ATP + dUDP <=> ADP + dUTP (R02331, EC 2.7.4.6). Catalysed by nucleoside-diphosphate kinase: NME6 (101419278), NME7 (101413229), NME2 (101418636), 105744143; adenylate/nucleoside-diphosphate kinase: AK9 (101425901).
(3) dUTP => dUMP. dUTP + H2O <=> dUMP + Diphosphate (R02100, EC 3.6.1.23). Catalysed by dUTP diphosphatase: DUT (101415013), 101442758.
(4) dUMP => dTMP. dUMP + 5,10-Methylenetetrahydrofolate <=> Dihydrofolate + dTMP (R02101, EC 2.1.1.45). Catalysed by thymidylate synthase: TYMS (101445647).
(5) dTMP => dTDP. ATP + dTMP <=> ADP + dTDP (R02094, EC 2.7.4.9). Catalysed by dTMP kinase: DTYMK (101430710).
(6) dTDP <=> dTTP. ATP + dTDP <=> ADP + dTTP (R02093, EC 2.7.4.6). Catalysed by nucleoside-diphosphate kinase: NME6, NME7, NME2, 105744143; adenylate/nucleoside-diphosphate kinase: AK9.

## Pyrimidine ribonucleotide biosynthesis, UMP => UDP/UTP,CDP/CTP (module M00052, complete in this genome)
(1) UMP <=> UDP. ATP + UMP <=> ADP + UDP (R00158, EC 2.7.4.14). Catalysed by UMP-CMP kinase: 101423384, CMPK1 (101426880); UMP-CMP kinase 2, mitochondrial: CMPK2 (101446713).
(2) UDP <=> UTP. ATP + UDP <=> ADP + UTP (R00156, EC 2.7.4.6). Catalysed by nucleoside-diphosphate kinase: NME6, NME7, NME2, 105744143; adenylate/nucleoside-diphosphate kinase: AK9.
(3) UTP => CTP. ATP + UTP + Ammonia <=> ADP + Orthophosphate + CTP (R00571, EC 6.3.4.2). Catalysed by CTP synthase: CTPS2 (101431369), CTPS1 (101429850). Alternatively: ATP + UTP + L-Glutamine + H2O <=> ADP + Orthophosphate + CTP + L-Glutamate (R00573, EC 6.3.4.2). Catalysed by CTP synthase: CTPS2, CTPS1.
(4) CTP <=> CDP. ATP + CDP <=> ADP + CTP (R00570, EC 2.7.4.6). Catalysed by nucleoside-diphosphate kinase: NME6, NME7, NME2, 105744143; adenylate/nucleoside-diphosphate kinase: AK9.

## Deoxyribonucleotide biosynthesis, ADP/GDP/CDP/UDP => dATP/dGTP/dCTP/dUTP (module M00053, complete in this genome)
(1) ADP => dADP. dADP + Thioredoxin disulfide + H2O <=> Thioredoxin + ADP (R02017, EC 1.17.4.1). Catalysed by ribonucleoside-diphosphate reductase subunit M1: 101419077, RRM1; ribonucleoside-diphosphate reductase subunit M2: RRM2B, RRM2, 101440622.
(2) dADP => dATP. ATP + dADP <=> ADP + dATP (R01137, EC 2.7.4.6). Catalysed by nucleoside-diphosphate kinase: NME6, NME7, NME2, 105744143; adenylate/nucleoside-diphosphate kinase: AK9.
(3) New starting compound: GDP => dGDP. dGDP + Thioredoxin disulfide + H2O <=> GDP + Thioredoxin (R02019, EC 1.17.4.1). Catalysed by ribonucleoside-diphosphate reductase subunit M1: 101419077, RRM1; ribonucleoside-diphosphate reductase subunit M2: RRM2B, RRM2, 101440622.
(4) dGDP => dGTP. ATP + dGDP <=> ADP + dGTP (R01857, EC 2.7.4.6). Catalysed by nucleoside-diphosphate kinase: NME6, NME7, NME2, 105744143; adenylate/nucleoside-diphosphate kinase: AK9.
(5) New starting compound: CDP => dCDP. dCDP + Thioredoxin disulfide + H2O <=> Thioredoxin + CDP (R02024, EC 1.17.4.1). Catalysed by ribonucleoside-diphosphate reductase subunit M1: 101419077, RRM1; ribonucleoside-diphosphate reductase subunit M2: RRM2B, RRM2, 101440622.
(6) dCDP <=> dCTP. ATP + dCDP <=> ADP + dCTP (R02326, EC 2.7.4.6). Catalysed by nucleoside-diphosphate kinase: NME6, NME7, NME2, 105744143; adenylate/nucleoside-diphosphate kinase: AK9.
(7) New starting compound: UDP => dUDP. Reaction R02018 (101419077, RRM1, RRM2B, RRM2, 101440622), as in step 1 of module M00938.
(8) dUDP <=> dUTP. Reaction R02331 (NME6, NME7, NME2, 105744143, AK9), as in step 2 of module M00938.

## De novo pyrimidine biosynthesis, glutamine (+ PRPP) => UMP (module M00051, partly present)
(1) L-Glutamine => Carbamoyl phosphate. 2 ATP + L-Glutamine + HCO3- + H2O <=> 2 ADP + Orthophosphate + L-Glutamate + Carbamoyl phosphate (R00575, EC 6.3.5.5). Catalysed by carbamoyl-phosphate synthase / aspartate carbamoyltransferase / dihydroorotase: CAD (101434818).
(2) Carbamoyl phosphate => N-Carbamoyl-L-aspartate. Carbamoyl phosphate + L-Aspartate <=> Orthophosphate + N-Carbamoyl-L-aspartate (R01397, EC 2.1.3.2). Catalysed by carbamoyl-phosphate synthase / aspartate carbamoyltransferase / dihydroorotase: CAD.
(3) N-Carbamoyl-L-aspartate <=> (S)-Dihydroorotate. (S)-Dihydroorotate + H2O <=> N-Carbamoyl-L-aspartate (R01993, EC 3.5.2.3). Catalysed by carbamoyl-phosphate synthase / aspartate carbamoyltransferase / dihydroorotase: CAD.
(4) (S)-Dihydroorotate <=> Orotate. (S)-Dihydroorotate + Quinone <=> Orotate + Hydroquinone (R01868, EC 1.3.5.2). Catalysed by dihydroorotate dehydrogenase: DHODH (101424122).
(5) Orotate + 5-Phospho-alpha-D-ribose 1-diphosphate <=> Orotidine 5'-phosphate. Orotidine 5'-phosphate + Diphosphate <=> Orotate + 5-Phospho-alpha-D-ribose 1-diphosphate (R01870, EC 2.4.2.10). Catalysed by uridine monophosphate synthetase: UMPS (101413391).
(6) Orotidine 5'-phosphate => UMP. Orotidine 5'-phosphate <=> UMP + CO2 (R00965, EC 4.1.1.23). Catalysed by uridine monophosphate synthetase: UMPS.

## Further reactions
* UMP => Uridine. UMP + H2O <=> Uridine + Orthophosphate (R00963, EC 3.1.3.5). Catalysed by 5'-nucleotidase: NT5C1A (101431888), NT5C2 (101418733), NT5M (101421269), NT5C1B (101444101), NT5C (101413534); 5'-nucleotidase: NT5E (101422257).
* Uridine => UMP. ATP + Uridine <=> ADP + UMP (R00964, EC 2.7.1.48). Catalysed by uridine kinase: UCKL1 (101440456), UCK2 (101423694), UCK1 (101428812).
* Uridine => UMP. UTP + Uridine <=> UDP + UMP (R00967). Catalysed by uridine kinase: UCKL1, UCK2, UCK1.
* Uridine => UMP. GTP + Uridine <=> GDP + UMP (R00968, EC 2.7.1.48). Catalysed by uridine kinase: UCKL1, UCK2, UCK1.
* Uridine => UMP. ITP + Uridine <=> IDP + UMP (R00970). Catalysed by uridine kinase: UCKL1, UCK2, UCK1.
* Uridine <=> Uracil. Uridine + Orthophosphate <=> Uracil + alpha-D-Ribose 1-phosphate (R01876, EC 2.4.2.3). Catalysed by uridine phosphorylase: UPP2 (101426902), UPP1 (101422781).
* Uridine => UMP. dGTP + Uridine <=> dGDP + UMP (R01880). Catalysed by uridine kinase: UCKL1, UCK2, UCK1.
* Uridine => UMP. dTTP + Uridine <=> dTDP + UMP (R02097). Catalysed by uridine kinase: UCKL1, UCK2, UCK1.
* Uridine => UMP. dCTP + Uridine <=> dCDP + UMP (R02327). Catalysed by uridine kinase: UCKL1, UCK2, UCK1.
* Uridine => UMP. dUTP + Uridine <=> dUDP + UMP (R02332). Catalysed by uridine kinase: UCKL1, UCK2, UCK1.
* UDP => UMP. UDP + H2O <=> UMP + Orthophosphate (R00155, EC 3.6.1.5, 3.6.1.6). Catalysed by apyrase: ENTPD1 (101437959), ENTPD3 (101412553), ENTPD8 (101440603); ectonucleoside triphosphate diphosphohydrolase 5/6: ENTPD6 (101433129), ENTPD5 (101413456); soluble calcium-activated nucleotidase 1: CANT1 (101447553); ectonucleoside triphosphate diphosphohydrolase 4: ENTPD4 (101424961).
* dUMP => dUDP. ATP + dUMP <=> ADP + dUDP (R02098, EC 2.7.4.9). Catalysed by dTMP kinase: DTYMK.
* dUMP => Deoxyuridine. dUMP + H2O <=> Deoxyuridine + Orthophosphate (R02102, EC 3.1.3.5, 3.1.3.89). Catalysed by 5'-nucleotidase: NT5C1A, NT5C2, NT5M, NT5C1B, NT5C; 5'-deoxynucleotidase: HDDC2 (101421146); 5'-nucleotidase: NT5E.
* Deoxyuridine => dUMP. ATP + Deoxyuridine <=> ADP + dUMP (R02099, EC 2.7.1.21). Catalysed by thymidine kinase: TK1 (101440426), TK2 (101437714).
* Deoxyuridine <=> Uracil. Deoxyuridine + Orthophosphate <=> Uracil + 2-Deoxy-D-ribose 1-phosphate (R02484, EC 2.4.2.3, 2.4.2.4). Catalysed by uridine phosphorylase: UPP2, UPP1; thymidine phosphorylase: TYMP (101420945).
* dTMP => Thymidine. dTMP + H2O <=> Thymidine + Orthophosphate (R01569, EC 3.1.3.5, 3.1.3.89). Catalysed by 5'-nucleotidase: NT5C1A, NT5C2, NT5M, NT5C1B, NT5C; 5'-deoxynucleotidase: HDDC2; 5'-nucleotidase: NT5E.
* Thymidine => dTMP. ATP + Thymidine <=> ADP + dTMP (R01567, EC 2.7.1.21). Catalysed by thymidine kinase: TK1, TK2.
* Thymidine <=> Thymine + 2-Deoxy-D-ribose 1-phosphate. Thymidine + Orthophosphate <=> Thymine + 2-Deoxy-D-ribose 1-phosphate (R01570, EC 2.4.2.4). Catalysed by thymidine phosphorylase: TYMP.
* dTDP => dTMP. dTDP + H2O <=> dTMP + Orthophosphate (R02092, EC 3.6.1.5). Catalysed by apyrase: ENTPD1, ENTPD3, ENTPD8.
* dTTP => dTDP. dTTP + H2O <=> dTDP + Orthophosphate (R02095, EC 3.6.1.5). Catalysed by apyrase: ENTPD1, ENTPD3, ENTPD8.
* dTTP => dTMP. dTTP + H2O <=> dTMP + Diphosphate (R11323, EC 3.6.1.9, 3.6.1.-). Catalysed by ectonucleotide pyrophosphatase/phosphodiesterase family member 1/3: 101425427, ENPP3 (101421311), ENPP1 (101428981); putative bifunctional nucleoside triphosphate pyrophosphatase / methyltransferase: 101437075.
* UTP => UDP. UTP + H2O <=> UDP + Orthophosphate (R00159, EC 3.6.1.5). Catalysed by apyrase: ENTPD1, ENTPD3, ENTPD8.
* UTP => UMP. UTP + H2O <=> UMP + Diphosphate (R00662, EC 3.6.1.9, 3.6.1.-). Catalysed by ectonucleotide pyrophosphatase/phosphodiesterase family member 1/3: 101425427, ENPP3, ENPP1; putative bifunctional nucleoside triphosphate pyrophosphatase / methyltransferase: 101437075.
* CTP => CMP. CTP + H2O <=> CMP + Diphosphate (R00515, EC 3.6.1.9, 3.6.1.-). Catalysed by ectonucleotide pyrophosphatase/phosphodiesterase family member 1/3: 101425427, ENPP3, ENPP1; putative bifunctional nucleoside triphosphate pyrophosphatase / methyltransferase: 101437075.
* Cytidine => CMP. ATP + Cytidine <=> ADP + CMP (R00513, EC 2.7.1.48). Catalysed by uridine kinase: UCKL1, UCK2, UCK1.
* CMP => Cytidine. CMP + H2O <=> Cytidine + Orthophosphate (R00511, EC 3.1.3.5, 3.1.3.91). Catalysed by 5'-nucleotidase: NT5C1A, NT5C2, NT5M, NT5C1B, NT5C; 5'-nucleotidase: NT5E; 7-methylguanosine nucleotidase: NT5C3B (101431351), NT5C3A (101430819).
* Cytidine => CMP. UTP + Cytidine <=> UDP + CMP (R00516). Catalysed by uridine kinase: UCKL1, UCK2, UCK1.
* CMP <=> CDP. ATP + CMP <=> ADP + CDP (R00512, EC 2.7.4.14). Catalysed by UMP-CMP kinase: 101423384, CMPK1; UMP-CMP kinase 2, mitochondrial: CMPK2.
* CDP => CMP. CDP + H2O <=> CMP + Orthophosphate (R00514, EC 3.6.1.5). Catalysed by apyrase: ENTPD1, ENTPD3, ENTPD8.
* dCTP => dCMP. dCTP + H2O <=> dCMP + Diphosphate (R01668, EC 3.6.1.12). Catalysed by dCTP diphosphatase: DCTPP1 (101427601).
* dCMP => dUMP. dCMP + H2O <=> dUMP + Ammonia (R01663, EC 3.5.4.12). Catalysed by dCMP deaminase: DCTD (101434775).
* dCMP => Deoxycytidine. dCMP + H2O <=> Deoxycytidine + Orthophosphate (R01664, EC 3.1.3.5, 3.1.3.89). Catalysed by 5'-nucleotidase: NT5C1A, NT5C2, NT5M, NT5C1B, NT5C; 5'-deoxynucleotidase: HDDC2; 5'-nucleotidase: NT5E.
* Deoxycytidine => dCMP. ATP + Deoxycytidine <=> ADP + dCMP (R01666, EC 2.7.1.74). Catalysed by deoxycitidine/deoxyadenosine/deoxyguanosine kinase: DCK (101427738).
* dCMP <=> dCDP. ATP + dCMP <=> ADP + dCDP (R01665, EC 2.7.4.14). Catalysed by UMP-CMP kinase: 101423384, CMPK1; UMP-CMP kinase 2, mitochondrial: CMPK2.
* 2'-Deoxy-5-hydroxymethylcytidine-5'-diphosphate => 2'-Deoxy-5-hydroxymethylcytidine-5'-triphosphate. 2'-Deoxy-5-hydroxymethylcytidine-5'-diphosphate + ATP <=> 2'-Deoxy-5-hydroxymethylcytidine-5'-triphosphate + ADP (R00139, EC 2.7.4.6). Catalysed by nucleoside-diphosphate kinase: NME6, NME7, NME2, 105744143.
* Deoxycytidine => Deoxyuridine. Deoxycytidine + H2O <=> Deoxyuridine + Ammonia (R02485, EC 3.5.4.5). Catalysed by cytidine deaminase: CDA (101424006).
* Cytidine => CMP. GTP + Cytidine <=> GDP + CMP (R00517, EC 2.7.1.48). Catalysed by uridine kinase: UCKL1, UCK2, UCK1.
* Cytidine => CMP. dATP + Cytidine <=> dADP + CMP (R01548). Catalysed by uridine kinase: UCKL1, UCK2, UCK1.
* Cytidine => Uridine. Cytidine + H2O <=> Uridine + Ammonia (R01878, EC 3.5.4.5). Catalysed by cytidine deaminase: CDA.
* Cytidine => CMP. dGTP + Cytidine <=> dGDP + CMP (R02091). Catalysed by uridine kinase: UCKL1, UCK2, UCK1.
* Cytidine => CMP. dCTP + Cytidine <=> dCDP + CMP (R02371). Catalysed by uridine kinase: UCKL1, UCK2, UCK1.
* Cytidine => CMP. dUTP + Cytidine <=> dUDP + CMP (R02372). Catalysed by uridine kinase: UCKL1, UCK2, UCK1.
* CTP => CDP. CTP + H2O <=> CDP + Orthophosphate (R00569, EC 3.6.1.5). Catalysed by apyrase: ENTPD1, ENTPD3, ENTPD8.
* P1,P4-Bis(5'-uridyl) tetraphosphate => UTP. P1,P4-Bis(5'-uridyl) tetraphosphate + H2O <=> UTP + UMP (R00969, EC 3.6.1.17). Catalysed by bis(5'-nucleosidyl)-tetraphosphatase: NUDT2 (101425616).

## Compounds on the reference map, across all species
UDP; DNA; RNA; CMP; CTP; L-Glutamine; UTP; Urea; beta-Alanine; UMP; Uracil; CDP; 5-Phospho-alpha-D-ribose 1-diphosphate; Carbamoyl phosphate; Thymine; Thymidine; 3-Oxopropanoate; dCMP; Orotate; Uridine; (S)-Dihydroorotate; dTDP; dTMP; dUMP; Cytosine; Malonate; 5,6-Dihydrouracil; N-Carbamoyl-L-aspartate; dCTP; dTTP; dUTP; Cytidine; Deoxyuridine; 2-Deoxy-D-ribose 1-phosphate; dCDP; Barbiturate; Deoxycytidine; 3',5'-Cyclic CMP; 3-Hydroxypropanoate; Orotidine 5'-phosphate; Pseudouridine 5'-phosphate; (R)-3-Amino-2-methylpropanoate; dUDP; 3'-UMP; Carbamate; Pseudouridine; Methylmalonate; 2',3'-Cyclic CMP; 2',3'-Cyclic UMP; 5-Methylcytosine; 3-Ureidopropionate; 5-Hydroxymethyldeoxycytidylate; 5-Methylbarbiturate; 3'-CMP; P1,P4-Bis(5'-uridyl) tetraphosphate; 2'-Deoxy-5-hydroxymethylcytidine-5'-diphosphate; 2'-Deoxy-5-hydroxymethylcytidine-5'-triphosphate; 3-Oxo-3-ureidopropanoate; (Z)-3-Ureidoacrylate peracid; (Z)-3-Peroxyaminoacrylate; Aminoacrylate; Ureidoacrylate; 3-Oxo-3-ureidoisobutyrate; (R)-5,6-Dihydrothymine; (R)-3-Ureidoisobutyrate; 3',5'-Cyclic UMP

## Modules complete in this genome
* Pyrimidine degradation, uracil => beta-alanine, thymine => 3-aminoisobutanoate (M00046)
* Pyrimidine ribonucleotide biosynthesis, UMP => UDP/UTP,CDP/CTP (M00052)
* Deoxyribonucleotide biosynthesis, ADP/GDP/CDP/UDP => dATP/dGTP/dCTP/dUTP (M00053)
* Pyrimidine deoxyribonucleotide biosynthesis, UDP => dTTP (M00938)

## Related pathways
* Pentose phosphate pathway; Arginine biosynthesis; Alanine, aspartate and glutamate metabolism; Valine, leucine and isoleucine degradation; beta-Alanine metabolism
